# Aco025081 targets (part 1 of 5)

Organism: Ananas comosus
Source: PlantRegMap
Method: promoter scan with the factor's binding motif, no further support

Genes with the motif in their promoter (11789):
Aco001320, Aco018953, Aco026065, Aco002158, Aco006326, Aco017880, Aco008559, Aco029855, Aco012317, Aco001173, Aco024654, Aco010439, Aco003774, Aco009779, Aco029923, Aco027629, Aco005146, Aco028022, Aco015079, Aco011241, Aco012119, Aco026430, Aco016761, Aco010370, Aco012691,
Aco018102, Aco007482, Aco002655, Aco014124, Aco008085, Aco017176, Aco020697, Aco024079, Aco023403, Aco016088, Aco011352, Aco011169, Aco031243, Aco008818, Aco026630, Aco014186, Aco025830, Aco003488, Aco003241, Aco006430, Aco023635, Aco001621, Aco025363, Aco001504, Aco007826,
Aco030655, Aco003534, Aco007257, Aco015306, Aco010356, Aco022081, Aco004064, Aco024005, Aco029533, Aco007531, Aco006142, Aco005618, Aco023188, Aco005650, Aco011302, Aco024686, Aco018815, Aco001406, Aco030608, Aco015896, Aco018393, Aco012282, Aco018514, Aco012641, Aco014226,
Aco024332, Aco001469, Aco011412, Aco013250, Aco009292, Aco023812, Aco022792, Aco028837, Aco024723, Aco005140, Aco000746, Aco017962, Aco002600, Aco009213, Aco002401, Aco020750, Aco015385, Aco011947, Aco020596, Aco019309, Aco024729, Aco009909, Aco010341, Aco007945, Aco015869,
Aco023016, Aco009284, Aco026679, Aco023883, Aco006340, Aco004866, Aco018921, Aco008840, Aco013230, Aco008564, Aco008261, Aco016757, Aco016386, Aco018374, Aco000197, Aco007116, Aco015155, Aco019432, Aco007006, Aco006202, Aco015300, Aco015103, Aco007705, Aco000419, Aco018820,
Aco016541, Aco012156, Aco013478, Aco024486, Aco009281, Aco002481, Aco010832, Aco020259, Aco009697, Aco028613, Aco016970, Aco015080, Aco008012, Aco022345, Aco005491, Aco017429, Aco018125, Aco003357, Aco023263, Aco012890, Aco015673, Aco016295, Aco022046, Aco007343, Aco016754,
Aco003304, Aco014966, Aco016695, Aco012840, Aco013745, Aco019341, Aco003539, Aco010465, Aco001857, Aco020701, Aco003232, Aco031557, Aco022402, Aco014348, Aco005844, Aco001261, Aco018202, Aco009459, Aco006360, Aco027410, Aco021230, Aco012995, Aco006386, Aco000305, Aco016003,
Aco014498, Aco006952, Aco015075, Aco016308, Aco005781, Aco005786, Aco020634, Aco011159, Aco023412, Aco004092, Aco009532, Aco007216, Aco027313, Aco017079, Aco015924, Aco004772, Aco020382, Aco012642, Aco009619, Aco005669, Aco018677, Aco008820, Aco013482, Aco015871, Aco019411,
Aco010264, Aco000595, Aco006996, Aco001060, Aco009337, Aco008724, Aco003743, Aco029081, Aco029277, Aco029418, Aco006170, Aco004864, Aco013648, Aco018301, Aco007902, Aco008547, Aco006775, Aco003289, Aco008211, Aco030837, Aco017774, Aco025802, Aco013805, Aco005682, Aco008592,
Aco008184, Aco021672, Aco005092, Aco010793, Aco014307, Aco009458, Aco012919, Aco028012, Aco008734, Aco007717, Aco021372, Aco006015, Aco018539, Aco007035, Aco013365, Aco003358, Aco016745, Aco030107, Aco031490, Aco010291, Aco015031, Aco000098, Aco015293, Aco021220, Aco017628,
Aco013449, Aco002822, Aco022827, Aco012399, Aco022282, Aco015201, Aco023319, Aco004368, Aco001992, Aco009133, Aco016771, Aco004893, Aco006680, Aco028867, Aco000650, Aco015105, Aco015816, Aco009435, Aco011385, Aco015554, Aco007310, Aco004286, Aco010464, Aco002683, Aco009452,
Aco002014, Aco009431, Aco029133, Aco011535, Aco016896, Aco025290, Aco002211, Aco007014, Aco011306, Aco016727, Aco006385, Aco018721, Aco004696, Aco024522, Aco022206, Aco009070, Aco003012, Aco014802, Aco009434, Aco002352, Aco017530, Aco031352, Aco021107, Aco007165, Aco021459,
Aco000252, Aco014679, Aco013293, Aco009540, Aco019330, Aco014236, Aco025729, Aco001156, Aco009263, Aco030573, Aco014030, Aco021238, Aco011960, Aco008688, Aco009686, Aco022933, Aco025803, Aco017472, Aco009311, Aco001112, Aco017446, Aco024008, Aco005357, Aco021291, Aco016344,
Aco010957, Aco022448, Aco009654, Aco019384, Aco010247, Aco016204, Aco025457, Aco007295, Aco012878, Aco018903, Aco015920, Aco007713, Aco000644, Aco012242, Aco014272, Aco030507, Aco013817, Aco014819, Aco015690, Aco028733, Aco001276, Aco001637, Aco023559, Aco004814, Aco025012,
Aco022409, Aco017114, Aco008095, Aco007586, Aco001294, Aco023684, Aco014950, Aco000227, Aco002475, Aco027657, Aco007204, Aco009691, Aco002981, Aco009921, Aco002234, Aco006353, Aco011568, Aco019916, Aco027621, Aco008235, Aco027652, Aco007828, Aco016931, Aco003177, Aco002177,
Aco000905, Aco002994, Aco016279, Aco004644, Aco011351, Aco000869, Aco025047, Aco020885, Aco008352, Aco008950, Aco006597, Aco027082, Aco001190, Aco010686, Aco001255, Aco015563, Aco008523, Aco031838, Aco016135, Aco011856, Aco010527, Aco005218, Aco018252, Aco030323, Aco018795,
Aco020944, Aco003804, Aco011994, Aco031844, Aco028417, Aco015445, Aco020292, Aco031822, Aco029508, Aco014879, Aco031852, Aco013612, Aco029099, Aco011315, Aco019180, Aco011687, Aco000290, Aco020561, Aco002948, Aco003378, Aco027744, Aco001113, Aco001670, Aco009601, Aco006654,
Aco000326, Aco015412, Aco015108, Aco003971, Aco016129, Aco013260, Aco029232, Aco031690, Aco019812, Aco027504, Aco017246, Aco009262, Aco011547, Aco023088, Aco015426, Aco011345, Aco008181, Aco001926, Aco015182, Aco011082, Aco012823, Aco031683, Aco020916, Aco015367, Aco015696,
Aco029116, Aco002403, Aco015523, Aco017038, Aco016016, Aco010313, Aco024863, Aco014616, Aco017064, Aco020350, Aco003619, Aco004532, Aco013643, Aco012733, Aco016946, Aco015369, Aco007380, Aco000509, Aco016821, Aco018071, Aco028505, Aco018703, Aco013928, Aco017801, Aco010839,
Aco025993, Aco021443, Aco017847, Aco000356, Aco010411, Aco009212, Aco016087, Aco006207, Aco013467, Aco002253, Aco018554, Aco013491, Aco005127, Aco023285, Aco010845, Aco008199, Aco029357, Aco014709, Aco013424, Aco017656, Aco017815, Aco013750, Aco009472, Aco005041, Aco022507,
Aco016196, Aco016545, Aco015302, Aco017151, Aco027904, Aco025066, Aco021016, Aco003594, Aco006434, Aco003668, Aco003176, Aco011607, Aco003783, Aco011752, Aco005099, Aco008719, Aco013070, Aco017795, Aco006988, Aco003198, Aco003788, Aco031525, Aco021022, Aco011661, Aco007108,
Aco000902, Aco027639, Aco023249, Aco017687, Aco029382, Aco025167, Aco008956, Aco013128, Aco002934, Aco006253, Aco021379, Aco011617, Aco007191, Aco018233, Aco003138, Aco004138, Aco007381, Aco005573, Aco014911, Aco008358, Aco024544, Aco003106, Aco014354, Aco009967, Aco007022,
Aco023873, Aco023407, Aco008983, Aco010083, Aco028913, Aco013578, Aco011509, Aco007956, Aco023607, Aco014397, Aco017816, Aco016606, Aco012262, Aco001954, Aco004659, Aco028143, Aco007947, Aco026698, Aco023091, Aco007434, Aco007822, Aco012153, Aco008187, Aco004106, Aco003044,
Aco003665, Aco015831, Aco029835, Aco009652, Aco028845, Aco027702, Aco023290, Aco016539, Aco010660, Aco017386, Aco015999, Aco013233, Aco016854, Aco014038, Aco016354, Aco016142, Aco010902, Aco000348, Aco031179, Aco031167, Aco006383, Aco020580, Aco029477, Aco022003, Aco013637,
Aco009205, Aco010803, Aco003215, Aco005065, Aco010268, Aco002203, Aco006972, Aco013343, Aco000955, Aco027982, Aco004951, Aco031355, Aco023140, Aco005260, Aco006151, Aco014123, Aco009791, Aco029367, Aco015040, Aco028579, Aco005292, Aco027423, Aco000110, Aco016846, Aco001360,
Aco030654, Aco024055, Aco010947, Aco029804, Aco004087, Aco002464, Aco002890, Aco015822, Aco004806, Aco017384, Aco013345, Aco027612, Aco016065, Aco026255, Aco000681, Aco013723, Aco027694, Aco007161, Aco027099, Aco001225, Aco019477, Aco011120, Aco030161, Aco004169, Aco021164,
Aco011116, Aco011834, Aco026688, Aco009111, Aco004395, Aco002907, Aco027351, Aco012298, Aco008946, Aco026608, Aco013715, Aco026935, Aco005884, Aco009669, Aco002082, Aco020612, Aco010328, Aco004895, Aco026084, Aco013329, Aco021669, Aco026420, Aco004586, Aco005548, Aco016537,
Aco029663, Aco008426, Aco027552, Aco018545, Aco007840, Aco009385, Aco020608, Aco017436, Aco002802, Aco010347, Aco011312, Aco021059, Aco017984, Aco020507, Aco020332, Aco009846, Aco020185, Aco008537, Aco005920, Aco022129, Aco008334, Aco012589, Aco023948, Aco023002, Aco015995,
Aco007154, Aco008777, Aco016841, Aco007206, Aco031385, Aco019822, Aco027067, Aco010500, Aco013818, Aco000161, Aco001500, Aco020502, Aco010611, Aco008513, Aco016213, Aco026741, Aco003689, Aco009174, Aco005869, Aco000627, Aco012485, Aco006786, Aco005632, Aco015540, Aco002195,
Aco003674, Aco003656, Aco016109, Aco006499, Aco011026, Aco028084, Aco003318, Aco009484, Aco013002, Aco004343, Aco029371, Aco009682, Aco007803, Aco017449, Aco010873, Aco015239, Aco006060, Aco019039, Aco008019, Aco017138, Aco026806, Aco004491, Aco021767, Aco013374, Aco019957,
Aco012227, Aco004298, Aco011198, Aco021094, Aco013327, Aco010021, Aco022061, Aco026933, Aco024677, Aco008142, Aco006668, Aco019051, Aco018720, Aco026581, Aco012554, Aco009387, Aco010763, Aco025188, Aco011688, Aco005790, Aco020084, Aco015759, Aco011855, Aco006337, Aco006341,
Aco011556, Aco007018, Aco012680, Aco018833, Aco004916, Aco020652, Aco002423, Aco000849, Aco025435, Aco025298, Aco011011, Aco003850, Aco012904, Aco018144, Aco024775, Aco000672, Aco003963, Aco026334, Aco011659, Aco010572, Aco013268, Aco018296, Aco020007, Aco019892, Aco025683,
Aco018287, Aco001426, Aco000825, Aco007601, Aco028833, Aco003006, Aco001293, Aco014037, Aco011171, Aco006713, Aco014764, Aco003563, Aco018128, Aco024626, Aco008595, Aco009064, Aco003058, Aco016259, Aco003086, Aco004543, Aco001439, Aco013361, Aco010531, Aco018042, Aco005181,
Aco009505, Aco005405, Aco011658, Aco027147, Aco000600, Aco014086, Aco016795, Aco010998, Aco001092, Aco014466, Aco023613, Aco027689, Aco031444, Aco000119, Aco015600, Aco002815, Aco012566, Aco011160, Aco013185, Aco028329, Aco017431, Aco015792, Aco010608, Aco012234, Aco013443,
Aco015145, Aco031478, Aco000410, Aco007820, Aco023039, Aco027168, Aco015196, Aco000935, Aco004819, Aco008938, Aco017378, Aco000931, Aco000815, Aco005555, Aco000355, Aco000893, Aco010999, Aco022089, Aco004054, Aco008756, Aco009713, Aco008408, Aco014973, Aco022052, Aco007574,
Aco012899, Aco026851, Aco030104, Aco009475, Aco028169, Aco004672, Aco004848, Aco006477, Aco010822, Aco015753, Aco019962, Aco001348, Aco005045, Aco030527, Aco014713, Aco002868, Aco010538, Aco025708, Aco029254, Aco011488, Aco000948, Aco013198, Aco005177, Aco027409, Aco002804,
Aco006147, Aco014632, Aco004163, Aco018614, Aco005733, Aco018447, Aco031876, Aco012791, Aco027111, Aco016502, Aco008302, Aco003424, Aco004137, Aco005312, Aco021351, Aco011889, Aco002209, Aco006390, Aco008299, Aco014193, Aco003436, Aco005230, Aco014536, Aco005145, Aco004035,
Aco026294, Aco006623, Aco003416, Aco002999, Aco025782, Aco001777, Aco004469, Aco009852, Aco012531, Aco000300, Aco027438, Aco014864, Aco017150, Aco005439, Aco006245, Aco016127, Aco012809, Aco015132, Aco010105, Aco012897, Aco009802, Aco006992, Aco014378, Aco004824, Aco030349,
Aco004979, Aco001842, Aco008955, Aco027658, Aco024179, Aco029429, Aco006890, Aco028701, Aco023788, Aco022121, Aco005216, Aco014477, Aco028036, Aco011946, Aco031124, Aco008100, Aco020044, Aco031754, Aco020724, Aco031727, Aco021549, Aco019741, Aco004075, Aco004972, Aco021328,
Aco013915, Aco003730, Aco004274, Aco018868, Aco006861, Aco014136, Aco026976, Aco002291, Aco009044, Aco022294, Aco012443, Aco021391, Aco026024, Aco003678, Aco006814, Aco022199, Aco000483, Aco013486, Aco014810, Aco007650, Aco012063, Aco003168, Aco007466, Aco001941, Aco010084,
Aco026990, Aco027399, Aco029882, Aco031140, Aco004055, Aco015046, Aco015478, Aco005246, Aco020230, Aco015396, Aco026079, Aco007331, Aco024437, Aco026226, Aco007682, Aco004322, Aco006334, Aco016631, Aco008902, Aco026768, Aco007955, Aco018106, Aco007383, Aco020611, Aco004835,
Aco011424, Aco024104, Aco012990, Aco028875, Aco030607, Aco009487, Aco022929, Aco011595, Aco014736, Aco024998, Aco031627, Aco029329, Aco009352, Aco008700, Aco016095, Aco001210, Aco008479, Aco001067, Aco017107, Aco019118, Aco028785, Aco000810, Aco022011, Aco017848, Aco030456,
Aco017211, Aco021570, Aco027420, Aco023507, Aco014345, Aco006645, Aco006356, Aco004005, Aco020881, Aco014476, Aco006314, Aco016658, Aco028349, Aco009335, Aco019497, Aco026888, Aco003098, Aco007479, Aco008642, Aco011193, Aco003439, Aco006865, Aco017352, Aco004555, Aco014181,
Aco005893, Aco011656, Aco020050, Aco018983, Aco025713, Aco018940, Aco014416, Aco012820, Aco002247, Aco014823, Aco029014, Aco017368, Aco000916, Aco002407, Aco031149, Aco008831, Aco024367, Aco012871, Aco016818, Aco015757, Aco017419, Aco001131, Aco005434, Aco019067, Aco017512,
Aco006875, Aco028279, Aco019063, Aco006016, Aco010295, Aco002408, Aco010695, Aco016857, Aco002120, Aco022415, Aco025910, Aco022188, Aco011324, Aco030191, Aco004698, Aco004842, Aco000659, Aco000095, Aco003364, Aco001986, Aco011267, Aco012197, Aco021548, Aco007481, Aco007878,
Aco010868, Aco005910, Aco004750, Aco003827, Aco021801, Aco006292, Aco002960, Aco003405, Aco012742, Aco028490, Aco020023, Aco004680, Aco010755, Aco023380, Aco009520, Aco000060, Aco015168, Aco009028, Aco017004, Aco000205, Aco010887, Aco002398, Aco014067, Aco015965, Aco001152,
Aco017047, Aco011325, Aco003220, Aco015760, Aco014058, Aco010466, Aco011638, Aco006589, Aco004986, Aco005430, Aco012014, Aco023401, Aco011931, Aco010797, Aco018006, Aco006230, Aco008870, Aco008453, Aco018383, Aco014563, Aco009021, Aco027193, Aco012106, Aco000511, Aco012139,
Aco013107, Aco011205, Aco017685, Aco019844, Aco001523, Aco004791, Aco008828, Aco016178, Aco010584, Aco007940, Aco007377, Aco011904, Aco017049, Aco007628, Aco005820, Aco005293, Aco006606, Aco022774, Aco015355, Aco014062, Aco026436, Aco005746, Aco010661, Aco005141, Aco007225,
Aco018666, Aco010635, Aco017672, Aco014312, Aco023692, Aco016429, Aco017702, Aco021999, Aco006640, Aco023947, Aco019168, Aco011167, Aco008208, Aco003175, Aco004626, Aco029467, Aco001159, Aco019234, Aco020926, Aco013588, Aco028893, Aco009332, Aco016623, Aco002889, Aco031048,
Aco003190, Aco026306, Aco017800, Aco010189, Aco008656, Aco009949, Aco014395, Aco000890, Aco021208, Aco003865, Aco030007, Aco004258, Aco006696, Aco010844, Aco005570, Aco004123, Aco012425, Aco021797, Aco005199, Aco006535, Aco018952, Aco030443, Aco004790, Aco001917, Aco017011,
Aco006910, Aco024392, Aco012454, Aco021017, Aco012787, Aco022725, Aco004559, Aco007916, Aco007121, Aco005732, Aco021063, Aco020654, Aco017931, Aco006877, Aco008179, Aco009039, Aco004164, Aco027310, Aco006371, Aco000741, Aco007748, Aco010513, Aco009188, Aco003005, Aco008550,
Aco005966, Aco016409, Aco017197, Aco000980, Aco015278, Aco012893, Aco004816, Aco011549, Aco014227, Aco030616, Aco010649, Aco014445, Aco025353, Aco021396, Aco001921, Aco011572, Aco019056, Aco006687, Aco000144, Aco014912, Aco009171, Aco002676, Aco005333, Aco031835, Aco018546,
Aco014570, Aco004608, Aco006614, Aco012099, Aco026748, Aco010004, Aco023917, Aco003157, Aco001971, Aco000591, Aco011668, Aco030371, Aco022502, Aco029155, Aco015248, Aco010945, Aco002204, Aco002426, Aco015577, Aco007797, Aco015121, Aco008381, Aco022741, Aco003213, Aco003675,
Aco027959, Aco028307, Aco001554, Aco017775, Aco019674, Aco007716, Aco025106, Aco001592, Aco001945, Aco013788, Aco004146, Aco001361, Aco016862, Aco028211, Aco003281, Aco015349, Aco025395, Aco001719, Aco006097, Aco014070, Aco013639, Aco007890, Aco023265, Aco028508, Aco015500,
Aco022830, Aco005118, Aco005779, Aco019970, Aco022846, Aco001380, Aco018303, Aco009327, Aco029878, Aco024853, Aco030410, Aco026046, Aco004666, Aco005207, Aco017031, Aco022840, Aco012730, Aco006283, Aco020661, Aco024560, Aco008264, Aco012226, Aco016277, Aco023034, Aco021031,
Aco004376, Aco006884, Aco030122, Aco020826, Aco004621, Aco023172, Aco019928, Aco007338, Aco016353, Aco006054, Aco008658, Aco010758, Aco014629, Aco018887, Aco006064, Aco019201, Aco015700, Aco008446, Aco019843, Aco021299, Aco003090, Aco024194, Aco026504, Aco004877, Aco012848,
Aco029727, Aco025587, Aco013089, Aco014807, Aco009784, Aco006381, Aco005019, Aco017749, Aco008483, Aco017769, Aco015170, Aco000461, Aco012621, Aco020326, Aco000251, Aco018421, Aco012960, Aco009605, Aco009219, Aco014969, Aco012295, Aco007922, Aco005161, Aco012326, Aco014527,
Aco004487, Aco000894, Aco009767, Aco015979, Aco016664, Aco004584, Aco012593, Aco017115, Aco025284, Aco012480, Aco014931, Aco006617, Aco005623, Aco026011, Aco001851, Aco019421, Aco028887, Aco005639, Aco017291, Aco011204, Aco013672, Aco003415, Aco025721, Aco016393, Aco008722,
Aco007188, Aco028023, Aco003735, Aco020194, Aco002168, Aco006150, Aco004084, Aco004285, Aco004431, Aco004573, Aco016479, Aco019685, Aco022687, Aco012218, Aco011344, Aco028764, Aco028821, Aco003075, Aco021920, Aco030838, Aco012911, Aco007827, Aco004345, Aco029332, Aco008350,
Aco009725, Aco000816, Aco030261, Aco021189, Aco001701, Aco015574, Aco018913, Aco012699, Aco010929, Aco010843, Aco023544, Aco018027, Aco007999, Aco015307, Aco014518, Aco017808, Aco012744, Aco022645, Aco002336, Aco011460, Aco010910, Aco009418, Aco026887, Aco004297, Aco008725,
Aco012692, Aco002216, Aco017028, Aco012732, Aco001798, Aco001838, Aco008293, Aco013265, Aco022509, Aco014060, Aco027425, Aco001969, Aco006561, Aco022531, Aco004016, Aco009138, Aco009001, Aco028556, Aco026747, Aco025715, Aco010629, Aco001214, Aco003076, Aco027892, Aco007267,
Aco000561, Aco008709, Aco015797, Aco011871, Aco026523, Aco024556, Aco007657, Aco010322, Aco005384, Aco017941, Aco015615, Aco003569, Aco000720, Aco018030, Aco029847, Aco018657, Aco015012, Aco003297, Aco016540, Aco002624, Aco015434, Aco013488, Aco005435, Aco001333, Aco016778,
Aco026591, Aco005975, Aco017939, Aco015097, Aco023306, Aco001950, Aco001850, Aco006410, Aco005531, Aco011693, Aco000699, Aco012719, Aco011750, Aco012880, Aco008406, Aco030592, Aco015614, Aco002511, Aco018313, Aco023592, Aco004800, Aco008678, Aco007335, Aco011418, Aco022600,
Aco008791, Aco016156, Aco016859, Aco031021, Aco025258, Aco026890, Aco031226, Aco023656, Aco001631, Aco002769, Aco012767, Aco013557, Aco000189, Aco004817, Aco006552, Aco022668, Aco003681, Aco001663, Aco024582, Aco002202, Aco007493, Aco017238, Aco015800, Aco010278, Aco008414,
Aco013066, Aco015586, Aco017997, Aco004086, Aco024109, Aco004780, Aco013646, Aco007861, Aco010829, Aco000744, Aco005445, Aco007777, Aco018990, Aco008169, Aco017673, Aco013522, Aco030834, Aco004438, Aco030687, Aco009969, Aco027549, Aco017003, Aco007791, Aco007960, Aco007099,
Aco024784, Aco023426, Aco000181, Aco028855, Aco012335, Aco010546, Aco020456, Aco012720, Aco014919, Aco000487, Aco016655, Aco003292, Aco010496, Aco000292, Aco009708, Aco022033, Aco003835, Aco007502, Aco004268, Aco005759, Aco018457, Aco025052, Aco022753, Aco020543, Aco013996,
Aco005031, Aco014061, Aco014663, Aco009507, Aco012028, Aco025700, Aco016113, Aco009531, Aco016292, Aco015423, Aco019609, Aco005225, Aco018799, Aco019972, Aco008354, Aco021486, Aco000260, Aco016154, Aco025248, Aco011202, Aco004876, Aco015130, Aco028441, Aco022585, Aco010643,
Aco003211, Aco016612, Aco011467, Aco008083, Aco013396, Aco023709, Aco004576, Aco006558, Aco000723, Aco019604, Aco018696, Aco024620, Aco015089, Aco001695, Aco003903, Aco026568, Aco011539, Aco026239, Aco002130, Aco002623, Aco031254, Aco003994, Aco014889, Aco019050, Aco015127,
Aco004911, Aco013214, Aco017953, Aco009126, Aco003102, Aco017985, Aco017351, Aco018497, Aco024748, Aco006731, Aco015844, Aco020129, Aco012539, Aco011338, Aco012081, Aco002329, Aco016701, Aco022861, Aco014915, Aco000109, Aco024476, Aco019900, Aco012627, Aco015224, Aco001758,
Aco001636, Aco011037, Aco018513, Aco017484, Aco009488, Aco029929, Aco011199, Aco013243, Aco013505, Aco015704, Aco030465, Aco010952, Aco007899, Aco011959, Aco014944, Aco028045, Aco000101, Aco005102, Aco021608, Aco017703, Aco021383, Aco011903, Aco007115, Aco028820, Aco013349,
Aco013943, Aco026027, Aco013405, Aco016173, Aco000196, Aco019877, Aco017392, Aco020976, Aco016163, Aco005191, Aco009249, Aco017387, Aco015310, Aco013145, Aco012049, Aco015569, Aco011008, Aco011895, Aco003848, Aco015637, Aco016383, Aco001355, Aco002864, Aco001487, Aco028684,
Aco005237, Aco024787, Aco007913, Aco020825, Aco022302, Aco030903, Aco006290, Aco018519, Aco000039, Aco002577, Aco013034, Aco004969, Aco011534, Aco016161, Aco021186, Aco001645, Aco026474, Aco017741, Aco014297, Aco000828, Aco021611, Aco017543, Aco007222, Aco008159, Aco017712,
Aco022951, Aco003976, Aco017602, Aco005257, Aco011129, Aco003941, Aco030728, Aco010710, Aco012506, Aco006123, Aco021663, Aco020560, Aco009674, Aco008270, Aco023221, Aco012230, Aco006325, Aco025565, Aco001061, Aco025872, Aco009506, Aco010628, Aco009082, Aco021227, Aco005073,
Aco015889, Aco011231, Aco004709, Aco003742, Aco020323, Aco009793, Aco008788, Aco009656, Aco003491, Aco018905, Aco013064, Aco005659, Aco024287, Aco005846, Aco009702, Aco014259, Aco007321, Aco012392, Aco003402, Aco013420, Aco000264, Aco007243, Aco011411, Aco017100, Aco024034,
Aco008899, Aco021449, Aco026448, Aco016200, Aco018874, Aco001008, Aco002185, Aco010128, Aco017877, Aco006177, Aco025242, Aco004926, Aco019106, Aco012187, Aco020381, Aco001241, Aco001806, Aco002795, Aco003338, Aco023761, Aco009340, Aco007656, Aco023989, Aco030543, Aco010374,
Aco016499, Aco000114, Aco020268, Aco013027, Aco020484, Aco010003, Aco000090, Aco018405, Aco014309, Aco006547, Aco012161, Aco001973, Aco015221, Aco014106, Aco013869, Aco020978, Aco018201, Aco019815, Aco004406, Aco020917, Aco022228, Aco008071, Aco018305, Aco004014, Aco022945,
Aco015843, Aco006755, Aco023527, Aco001717, Aco019573, Aco008234, Aco017408, Aco012684, Aco023931, Aco021586, Aco006412, Aco017625, Aco013403, Aco006264, Aco028062, Aco020280, Aco015243, Aco009662, Aco010640, Aco020372, Aco015664, Aco018074, Aco016077, Aco016618, Aco020335,
Aco012619, Aco013135, Aco031349, Aco029082, Aco025115, Aco031791, Aco012706, Aco002735, Aco022207, Aco002263, Aco013704, Aco008853, Aco006801, Aco016510, Aco019761, Aco010402, Aco008260, Aco029808, Aco013506, Aco009204, Aco000158, Aco024254, Aco007557, Aco010221, Aco016390,
Aco030170, Aco013096, Aco022793, Aco012933, Aco029210, Aco001560, Aco013796, Aco010784, Aco027411, Aco007015, Aco011566, Aco019687, Aco016569, Aco031104, Aco013489, Aco017954, Aco029317, Aco026305, Aco024025, Aco008809, Aco009518, Aco021385, Aco016782, Aco002678, Aco005501,
Aco011012, Aco016466, Aco022281, Aco011074, Aco013389, Aco011247, Aco016070, Aco022374, Aco007490, Aco008022, Aco008139, Aco001155, Aco009657, Aco008676, Aco019509, Aco000154, Aco015525, Aco010112, Aco002227, Aco027165, Aco008941, Aco002484, Aco022487, Aco004968, Aco022200,
Aco008727, Aco028513, Aco022634, Aco000986, Aco021106, Aco003071, Aco001161, Aco026374, Aco009526, Aco020284, Aco006330, Aco001432, Aco019552, Aco011186, Aco009876, Aco010554, Aco009134, Aco030110, Aco015923, Aco000245, Aco020426, Aco016175, Aco015113, Aco005728, Aco010819,
Aco002359, Aco017329, Aco017481, Aco020295, Aco007045, Aco003620, Aco023881, Aco008908, Aco010855, Aco015578, Aco017813, Aco013065, Aco007639, Aco010585, Aco022552, Aco002468, Aco015009, Aco004080, Aco013497, Aco003372, Aco000529, Aco021130, Aco001449, Aco008439, Aco008695,
Aco000266, Aco019708, Aco009280, Aco003074, Aco007694, Aco009279, Aco001408, Aco024375, Aco001534, Aco017977, Aco010177, Aco016257, Aco020455, Aco024749, Aco000579, Aco017180, Aco012415, Aco002803, Aco004799, Aco001723, Aco013110, Aco009164, Aco030273, Aco014239, Aco017728,
Aco009331, Aco016111, Aco009467, Aco015618, Aco010116, Aco018293, Aco015469, Aco005609, Aco009612, Aco014282, Aco003996, Aco002886, Aco019879, Aco028453, Aco003418, Aco018154, Aco000124, Aco012451, Aco009878, Aco009618, Aco017540, Aco006157, Aco021562, Aco015234, Aco000146,
Aco031891, Aco029785, Aco009597, Aco010520, Aco009860, Aco004755, Aco020162, Aco004445, Aco000742, Aco009606, Aco013169, Aco012556, Aco008394, Aco027812, Aco006953, Aco011213, Aco009847, Aco014164, Aco005386, Aco030384, Aco024466, Aco030500, Aco008773, Aco013647, Aco014840,
Aco018090, Aco005096, Aco028212, Aco013369, Aco000395, Aco022034, Aco005514, Aco007829, Aco016850, Aco017990, Aco016481, Aco031598, Aco018989, Aco010609, Aco030953, Aco011796, Aco012046, Aco015683, Aco004909, Aco012144, Aco026775, Aco029256, Aco001176, Aco018020, Aco019739,
Aco009946, Aco023348, Aco000006, Aco020845, Aco009624, Aco019348, Aco030822, Aco021664, Aco011006, Aco019160, Aco001897, Aco007941, Aco020274, Aco017603, Aco000422, Aco014415, Aco025757, Aco004947, Aco002903, Aco014657, Aco002915, Aco015161, Aco004839, Aco010723, Aco017254,
Aco003966, Aco022166, Aco028772, Aco026918, Aco024286, Aco001209, Aco025801, Aco000301, Aco016520, Aco024655, Aco004655, Aco010187, Aco004588, Aco019017, Aco000415, Aco019511, Aco006424, Aco010228, Aco001977, Aco019695, Aco006240, Aco023854, Aco019055, Aco031113, Aco010211,
Aco014283, Aco010231, Aco017001, Aco001965, Aco011242, Aco020872, Aco011800, Aco008965, Aco021898, Aco005855, Aco007805, Aco006186, Aco024588, Aco000464, Aco015413, Aco027696, Aco021155, Aco004991, Aco028244, Aco004144, Aco010437, Aco002077, Aco019207, Aco009293, Aco017365,
Aco012461, Aco006967, Aco010782, Aco011126, Aco009900, Aco024651, Aco013884, Aco022498, Aco013596, Aco012391, Aco006092, Aco005590, Aco002823, Aco011094, Aco031685, Aco001049, Aco031614, Aco025447, Aco019592, Aco011075, Aco007102, Aco009206, Aco012756, Aco001536, Aco000220,
Aco015249, Aco013660, Aco000408, Aco017394, Aco004093, Aco024143, Aco004166, Aco001962, Aco002648, Aco008282, Aco009346, Aco005162, Aco010124, Aco018333, Aco014642, Aco001718, Aco004850, Aco029763, Aco022066, Aco013664, Aco018850, Aco020782, Aco028929, Aco018755, Aco029323,
Aco004336, Aco002519, Aco010951, Aco003125, Aco001045, Aco017273, Aco002836, Aco001388, Aco031843, Aco006599, Aco010562, Aco015191, Aco006116, Aco003817, Aco030282, Aco005023, Aco011192, Aco023404, Aco016406, Aco017250, Aco024997, Aco005463, Aco028885, Aco011550, Aco031065,
Aco005995, Aco017072, Aco008726, Aco009649, Aco001824, Aco013398, Aco019697, Aco030612, Aco003577, Aco009804, Aco019556, Aco029676, Aco002983, Aco023901, Aco021367, Aco002015, Aco015420, Aco008927, Aco021039, Aco001769, Aco020138, Aco011501, Aco028547, Aco029665, Aco023077,
Aco023545, Aco019081, Aco023950, Aco006063, Aco008792, Aco020469, Aco017989, Aco020272, Aco002181, Aco019711, Aco014618, Aco005088, Aco022222, Aco006484, Aco007563, Aco024530, Aco010343, Aco010301, Aco023279, Aco012979, Aco003141, Aco024739, Aco007825, Aco013400, Aco005945,
Aco019434, Aco012408, Aco011022, Aco014856, Aco013684, Aco010852, Aco006344, Aco013037, Aco002654, Aco010696, Aco004805, Aco007561, Aco021210, Aco011555, Aco011926, Aco018944, Aco007093, Aco003244, Aco007722, Aco011176, Aco026884, Aco001034, Aco007589, Aco000908, Aco016482
